A KEGG organism pathway
Organism: Encephalitozoon intestinalis (Eukaryotes > Fungi > Fungi incertae sedis > Microsporidia)
Genes are placed on KEGG's reference pathway by orthology. The organism may not use every step.
Only part of this genome's gene assignments is listed here.

[Reactions]
* 3-Phospho-D-glycerate => 3-Phospho-D-glyceroyl phosphate. ATP + 3-Phospho-D-glycerate <=> ADP + 3-Phospho-D-glyceroyl phosphate (R01512, EC 2.7.2.3). Catalysed by phosphoglycerate kinase: Eint_050300.
* 3-Phospho-D-glyceroyl phosphate => D-Glyceraldehyde 3-phosphate. D-Glyceraldehyde 3-phosphate + Orthophosphate + NAD+ <=> 3-Phospho-D-glyceroyl phosphate + NADH + H+ (R01061, EC 1.2.1.12). Catalysed by glyceraldehyde 3-phosphate dehydrogenase (phosphorylating): Eint_070740.
* D-Glyceraldehyde 3-phosphate <=> Glycerone phosphate (R01015, EC 5.3.1.1). Catalysed by triosephosphate isomerase (TIM): Eint_110100.
* D-Glyceraldehyde 3-phosphate + Glycerone phosphate => D-Fructose 1,6-bisphosphate. D-Fructose 1,6-bisphosphate <=> Glycerone phosphate + D-Glyceraldehyde 3-phosphate (R01068, EC 4.1.2.13). Catalysed by fructose-bisphosphate aldolase, class I: Eint_010110.
* D-Fructose 6-phosphate + D-Glyceraldehyde 3-phosphate <=> D-Erythrose 4-phosphate + D-Xylulose 5-phosphate (R01067, EC 2.2.1.1). Catalysed by transketolase: Eint_060020.
* D-Erythrose 4-phosphate + Glycerone phosphate => Sedoheptulose 1,7-bisphosphate. Sedoheptulose 1,7-bisphosphate <=> Glycerone phosphate + D-Erythrose 4-phosphate (R01829, EC 4.1.2.13). Catalysed by fructose-bisphosphate aldolase, class I: Eint_010110.
* Sedoheptulose 7-phosphate + D-Glyceraldehyde 3-phosphate <=> D-Ribose 5-phosphate + D-Xylulose 5-phosphate (R01641, EC 2.2.1.1). Catalysed by transketolase: Eint_060020.

Name of this pathway: Carbon fixation in photosynthetic organisms - Encephalitozoon intestinalis
KEGG pathway ein00710
Class: Metabolism > Energy metabolism
